Organism: Mus musculus (translated from human by orthology)

Regulation collected from pathway and interaction resources:
- Ar (Androgen receptor) regulates transcription of [this gene product] [HTRIdb; PMID 20610535]
- Binding partners, no direction known: Krt81 [HuRI, IntAct; PMID 32296183]; Krt83 [HuRI, IntAct; PMID 32296183]; Krt87 [HuRI, IntAct; PMID 32296183]; Ppl [HuRI, IntAct; PMID 32296183]

Target: Krt39
Identifier: Q6IFX4
Protein name: Keratin, type I cytoskeletal 39